MapMan bin: Photosynthesis > photophosphorylation > photosystem II > LHC-II complex > component LHCb5
Species: Avicennia marina
Database: MapMan bin assignment (PLAZA 5.0)
Identifier: 1.1.1.1.3
Parent bin: Photosynthesis > photophosphorylation > photosystem II > LHC-II complex

Genes assigned to this bin (1):
- MSTRG.25510
